DNA replication - Archaeoglobus sulfaticallidus
KEGG pathway ast03030
Organism: Archaeoglobus sulfaticallidus (Prokaryotes > Archaea > Methanobacteriota > Archaeoglobus)
The steps and any description are KEGG's general ones. This genome's genes are matched to them by orthology.
Class: Genetic Information Processing > Replication and repair

[Genes]
Asulf_01876: exonuclease, DNA polymerase III, epsilon subunit family [K02342; EC 2.7.7.7]
Asulf_00609: exonuclease, DNA polymerase III, epsilon subunit family [K02342; EC 2.7.7.7]
Asulf_00334: hypothetical protein [K02316; EC 2.7.7.101]
Asulf_01069: RNase HII [K03470; EC 3.1.26.4]
Asulf_00210: replicative DNA polymerase I [K02319; EC 2.7.7.7]
Asulf_01400: DNA polymerase elongation subunit (family B) [K02319; EC 2.7.7.7]
Asulf_01728: DNA polymerase II small subunit [K02323; EC 2.7.7.7]
Asulf_00614: DNA polymerase II large subunit [K02322; EC 2.7.7.7]
Asulf_02014: replicative DNA helicase Mcm [K10726; EC 5.6.2.3]
Asulf_00288: DNA primase, eukaryotic-type, small subunit, putative [K02683; EC 2.7.7.102]
Asulf_01183: hypothetical protein [K18882]
Asulf_01622: monomeric archaeal DNA polymerase sliding clamp [K04802]
Asulf_01499: monomeric archaeal DNA polymerase sliding clamp [K04802]
Asulf_00077: Intein/homing endonuclease [K04801]
Asulf_00654: replication factor C large subunit [K04800]
Asulf_01210: hypothetical protein [K10742; EC 5.6.2.3, 3.1.-.-]
Asulf_02102: flap endonuclease 1 [K04799; EC 3.1.-.-]
Asulf_01636: DNA ligase I, ATP-dependent (dnl1) [K10747; EC 6.5.1.1, 6.5.1.6, 6.5.1.7]
